Riboflavin biosynthesis in Bradyrhizobium cajani

Class: Cofactor biosynthesis. Proteins placed by automatic annotation (unreviewed entries).

Sub-pathway: 2-hydroxy-3-oxobutyl phosphate from D-ribulose 5-phosphate
Step 1 of 1: 3,4-dihydroxy-2-butanone-4-phosphate synthase (EC 4.1.99.12). Genes: ribB (GPL20_36750, A0A844TM13)
  D-ribulose 5-phosphate = (2S)-2-hydroxy-3-oxobutyl phosphate + formate + H(+) [RHEA:18457]

Sub-pathway: 5-amino-6-(D-ribitylamino)uracil from GTP
Step 2 of 4: diaminohydroxyphosphoribosylaminopyrimidine deaminase (EC 3.5.4.26); 5-amino-6-(5-phosphoribosylamino)uracil reductase (EC 1.1.1.193). Genes: ribD (GPL20_15500, A0A844T869)
  2,5-diamino-6-hydroxy-4-(5-phosphoribosylamino)-pyrimidine + H2O + H(+) = 5-amino-6-(5-phospho-D-ribosylamino)uracil + NH4(+) [RHEA:21868]
  5-amino-6-(5-phospho-D-ribitylamino)uracil + NADP(+) = 5-amino-6-(5-phospho-D-ribosylamino)uracil + NADPH + H(+) [RHEA:17845]

Sub-pathway: riboflavin from 2-hydroxy-3-oxobutyl phosphate and 5-amino-6-(D-ribitylamino)uracil
Step 1 of 2: 6,7-dimethyl-8-ribityllumazine synthase (EC 2.5.1.78). Genes: ribH (GPL20_05405, A0A844T2N4), ribH (GPL20_15510, A0A844T5P4)
  (2S)-2-hydroxy-3-oxobutyl phosphate + 5-amino-6-(D-ribitylamino)uracil = 6,7-dimethyl-8-(1-D-ribityl)lumazine + phosphate + 2 H2O + H(+) [RHEA:26152]

Not placed at a step:
Other members. Genes: GPL20_04435 (A0A844T7H8)
